# Protein biosynthesis > ribosome biogenesis > large ribosomal subunit (LSU) > LSU processome > pre-60S ribosomal subunit nuclear export > NOC export complexes

Organism: Digitaria exilis
Source: MapMan bin assignment (PLAZA 5.0)

Protein biosynthesis > ribosome biogenesis > large ribosomal subunit (LSU) > LSU processome > pre-60S ribosomal subunit nuclear export > NOC export complexes > component NOC1/SWA2 (2):
Dexi2A01G0015230 Dexi2B01G0014230

Protein biosynthesis > ribosome biogenesis > large ribosomal subunit (LSU) > LSU processome > pre-60S ribosomal subunit nuclear export > NOC export complexes > component NOC2 (4):
Dexi9B01G0019020, Dexi3B01G0038050, Dexi9A01G0019450, Dexi3A01G0036090

Protein biosynthesis > ribosome biogenesis > large ribosomal subunit (LSU) > LSU processome > pre-60S ribosomal subunit nuclear export > NOC export complexes > component NOC3 (2):
- Dexi9A01G0032410
- Dexi9B01G0031150

Identifier: 17.1.2.2.2.1
Parent bin: Protein biosynthesis > ribosome biogenesis > large ribosomal subunit (LSU) > LSU processome > pre-60S ribosomal subunit nuclear export
Child terms with annotated genes: Protein biosynthesis > ribosome biogenesis > large ribosomal subunit (LSU) > LSU processome > pre-60S ribosomal subunit nuclear export > NOC export complexes > component NOC1/SWA2 (2); Protein biosynthesis > ribosome biogenesis > large ribosomal subunit (LSU) > LSU processome > pre-60S ribosomal subunit nuclear export > NOC export complexes > component NOC2 (4); Protein biosynthesis > ribosome biogenesis > large ribosomal subunit (LSU) > LSU processome > pre-60S ribosomal subunit nuclear export > NOC export complexes > component NOC3 (2)
